L-isoleucine biosynthesis in Hirschia baltica ATCC 49814

Class: Amino-acid biosynthesis. Proteins placed by automatic annotation (unreviewed entries).

Sub-pathway: L-isoleucine from 2-oxobutanoate
Step 1 of 4: acetolactate synthase (EC 2.2.1.6). Genes: Hbal_0467 (C6XMZ9), Hbal_0468 (C6XN00)
  2 pyruvate + H(+) = (2S)-2-acetolactate + CO2 [RHEA:25249]
Step 2 of 4: ketol-acid reductoisomerase (NADP(+)) (EC 1.1.1.86); ketol-acid reductoisomerase [NAD(P)(+)] (EC 1.1.1.383). Genes: ilvC (Hbal_0470, C6XN02)
  (2R)-2,3-dihydroxy-3-methylbutanoate + NADP(+) = (2S)-2-acetolactate + NADPH + H(+) [RHEA:22068]
  (2R,3R)-2,3-dihydroxy-3-methylpentanoate + NADP(+) = (S)-2-ethyl-2-hydroxy-3-oxobutanoate + NADPH + H(+) [RHEA:13493]
Step 3 of 4: dihydroxy-acid dehydratase (EC 4.2.1.9). Genes: ilvD (Hbal_1178, C6XI44)
  (2R,3R)-2,3-dihydroxy-3-methylpentanoate = (S)-3-methyl-2-oxopentanoate + H2O [RHEA:27694]
  (2R)-2,3-dihydroxy-3-methylbutanoate = 3-methyl-2-oxobutanoate + H2O [RHEA:24809]
Step 4 of 4: branched-chain-amino-acid transaminase (EC 2.6.1.42). Genes: ilvE (Hbal_0316, C6XM75)
  L-leucine + 2-oxoglutarate = 4-methyl-2-oxopentanoate + L-glutamate [RHEA:18321]
  L-valine + 2-oxoglutarate = 3-methyl-2-oxobutanoate + L-glutamate [RHEA:24813]
  L-isoleucine + 2-oxoglutarate = (S)-3-methyl-2-oxopentanoate + L-glutamate [RHEA:24801]
